Ribosome 50S subunit in Jiella pelagia HL-NP1

Genome GCF_026898155.1 (Alphaproteobacteria); 30 of 33 orthologous groups present.

- RplA, Ribosomal protein L1 (COG0081): OH818_RS20155 (WP_268880232.1, 235 aa)
- RplC, Ribosomal protein L3 (COG0087): OH818_RS20210 (WP_268880244.1, 241 aa)
- RplD, Ribosomal protein L4 (COG0088): OH818_RS20215 (WP_268880245.1, 206 aa)
- RplE, Ribosomal protein L5 (COG0094): OH818_RS20270 (WP_268880252.1, 187 aa)
- RplF, Ribosomal protein L6P/L9E (COG0097): OH818_RS20285 (WP_268880255.1, 177 aa)
- RplI, Ribosomal protein L9 (COG0359): OH818_RS17925 (WP_268879863.1, 200 aa)
- RplJ, Ribosomal protein L10 (COG0244): OH818_RS20160 (WP_268880233.1, 172 aa)
- RplK, Ribosomal protein L11 (COG0080): OH818_RS20150 (WP_268880231.1, 142 aa)
- RplL, Ribosomal protein L7/L12 (COG0222): OH818_RS20165 (WP_268880235.1, 124 aa)
- RplM, Ribosomal protein L13 (COG0102): OH818_RS22660 (WP_268880631.1, 154 aa)
- RplN, Ribosomal protein L14 (COG0093): OH818_RS20260 (WP_163461331.1, 122 aa)
- RplO, Ribosomal protein L15 (COG0200): OH818_RS20305 (WP_268880259.1, 162 aa)
- RplP, Ribosomal protein L16/L10AE (COG0197): OH818_RS20245 (WP_268880249.1, 137 aa)
- RplQ, Ribosomal protein L17 (COG0203): OH818_RS27235 (WP_268881305.1, 140 aa)
- RplR, Ribosomal protein L18 (COG0256): OH818_RS20290 (WP_268880256.1, 120 aa)
- RplS, Ribosomal protein L19 (COG0335): OH818_RS10140 (WP_268882878.1, 152 aa)
- RplT, Ribosomal protein L20 (COG0292): OH818_RS13145 (WP_268883387.1, 139 aa)
- RplU, Ribosomal protein L21 (COG0261): OH818_RS21070 (WP_268880378.1, 135 aa)
- RplV, Ribosomal protein L22 (COG0091): OH818_RS20235 (WP_268880247.1, 129 aa)
- RplW, Ribosomal protein L23 (COG0089): OH818_RS20220 (WP_268880246.1, 97 aa)
- RplX, Ribosomal protein L24 (COG0198): OH818_RS20265 (WP_268880251.1, 104 aa)
- RplY, Ribosomal protein L25 (general stress protein Ctc) (COG1825): OH818_RS23110 (WP_268880699.1, 224 aa)
- RpmA, Ribosomal protein L27 (COG0211): OH818_RS21075 (WP_268880379.1, 89 aa)
- RpmD, Ribosomal protein L30/L7E (COG1841): OH818_RS20300 (WP_268880258.1, 67 aa)
- RpmE, Ribosomal protein L31 (COG0254): OH818_RS26935 (WP_268881257.1, 73 aa)
- RpmF, Ribosomal protein L32 (COG0333): OH818_RS12585 (WP_163465321.1, 59 aa)
- RpmG, Ribosomal protein L33 (COG0267): OH818_RS26345 (WP_083589621.1, 55 aa)
- RpmH, Ribosomal protein L34 (COG0230): OH818_RS04740 (WP_268881997.1, 44 aa)
- RpmI, Ribosomal protein L35 (COG0291): OH818_RS13140 (WP_163462833.1, 66 aa)
- RpmJ, Ribosomal protein L36 (COG0257): OH818_RS27050 (WP_084411784.1, 41 aa)
Not found in this genome: RplB (COG0090), RpmB (COG0227), RpmC (COG0255)
